A KEGG organism pathway
Organism: Thioalkalivibrio nitratireducens (Prokaryotes > Bacteria > other Gammaproteobacteria > Thioalkalivibrio)
Derived from the reference map by orthology, which does not show that the pathway is active here.

Reaction sequence 1
1) Chorismate => Anthranilate. Chorismate + Ammonia <=> Anthranilate + Pyruvate + H2O (R00985, EC 4.1.3.27). Catalysed by anthranilate synthase component I: trpE_[H] (TVNIR_0354); anthranilate synthase component II: trpG_[H] (TVNIR_0358). Alternatively: Chorismate + L-Glutamine <=> Anthranilate + Pyruvate + L-Glutamate (R00986, EC 4.1.3.27). Catalysed by anthranilate synthase component I: trpE_[H]; anthranilate synthase component II: trpG_[H].
2) Anthranilate <=> N-(5-Phospho-D-ribosyl)anthranilate. N-(5-Phospho-D-ribosyl)anthranilate + Diphosphate <=> Anthranilate + 5-Phospho-alpha-D-ribose 1-diphosphate (R01073, EC 2.4.2.18). Catalysed by anthranilate phosphoribosyltransferase: trpD_[H] (TVNIR_0359).
3) N-(5-Phospho-D-ribosyl)anthranilate <=> 1-(2-Carboxyphenylamino)-1-deoxy-D-ribulose 5-phosphate (R03509, EC 5.3.1.24). Catalysed by phosphoribosylanthranilate isomerase: trpF_[H] (TVNIR_1219).
4) 1-(2-Carboxyphenylamino)-1-deoxy-D-ribulose 5-phosphate <=> Indoleglycerol phosphate. 1-(2-Carboxyphenylamino)-1-deoxy-D-ribulose 5-phosphate <=> Indoleglycerol phosphate + CO2 + H2O (R03508, EC 4.1.1.48). Catalysed by indole-3-glycerol phosphate synthase: trpC_[H] (TVNIR_0360).
5) Indoleglycerol phosphate <=> L-Tryptophan. L-Serine + Indoleglycerol phosphate <=> L-Tryptophan + D-Glyceraldehyde 3-phosphate + H2O (R02722, EC 4.2.1.20). Catalysed by tryptophan synthase alpha chain: trpA_[H] (TVNIR_1221); tryptophan synthase beta chain: trpB_[H] (TVNIR_1220), trpB1_[H] (TVNIR_2712).

Reaction sequence 2 (genes listed for only part of it)
1) Phosphoenolpyruvate + D-Erythrose 4-phosphate => 2-Dehydro-3-deoxy-D-arabino-heptonate 7-phosphate. Phosphoenolpyruvate + D-Erythrose 4-phosphate + H2O <=> 2-Dehydro-3-deoxy-D-arabino-heptonate 7-phosphate + Orthophosphate (R01826, EC 2.5.1.54). Catalysed by 3-deoxy-7-phosphoheptulonate synthase: aroG_[H] (TVNIR_2627).
2) 2-Dehydro-3-deoxy-D-arabino-heptonate 7-phosphate => 3-Dehydroquinate. 2-Dehydro-3-deoxy-D-arabino-heptonate 7-phosphate <=> 3-Dehydroquinate + Orthophosphate (R03083, EC 4.2.3.4). Catalysed by 3-dehydroquinate synthase: aroB_[H] (TVNIR_3479).
3) 3-Dehydroquinate <=> 3-Dehydroshikimate. Reaction R03084. No gene is listed for this step.
4) 3-Dehydroshikimate <=> Shikimate. Shikimate + NADP+ <=> 3-Dehydroshikimate + NADPH + H+ (R02413, EC 1.1.1.25). Catalysed by shikimate dehydrogenase: aroE_[H] (TVNIR_0408).
5) Shikimate => Shikimate 3-phosphate. ATP + Shikimate <=> ADP + Shikimate 3-phosphate (R02412, EC 2.7.1.71). Catalysed by shikimate kinase: aroK_[H] (TVNIR_3465).
6) Shikimate 3-phosphate <=> 5-O-(1-Carboxyvinyl)-3-phosphoshikimate. Phosphoenolpyruvate + Shikimate 3-phosphate <=> Orthophosphate + 5-O-(1-Carboxyvinyl)-3-phosphoshikimate (R03460, EC 2.5.1.19). Catalysed by 3-phosphoshikimate 1-carboxyvinyltransferase: aroA_[H] (TVNIR_1808).
7) 5-O-(1-Carboxyvinyl)-3-phosphoshikimate => Chorismate. 5-O-(1-Carboxyvinyl)-3-phosphoshikimate <=> Chorismate + Orthophosphate (R01714, EC 4.2.3.5). Catalysed by chorismate synthase: aroC_[H] (TVNIR_3140).

Reaction sequence 3
1) Chorismate <=> Prephenate (R01715, EC 5.4.99.5). Catalysed by chorismate mutase / prephenate dehydratase: pheA_[H] (TVNIR_1811).
2) Prephenate <=> 3-(4-Hydroxyphenyl)pyruvate. Prephenate + NAD+ <=> 3-(4-Hydroxyphenyl)pyruvate + CO2 + NADH + H+ (R01728, EC 1.3.1.12). Catalysed by prephenate dehydrogenase: tyrC_[H] (TVNIR_1809).
3) 3-(4-Hydroxyphenyl)pyruvate <=> L-Tyrosine. L-Tyrosine + 2-Oxoglutarate <=> 3-(4-Hydroxyphenyl)pyruvate + L-Glutamate (R00734, EC 2.6.1.1, 2.6.1.9). Catalysed by aspartate aminotransferase: aatB_[H] (TVNIR_1611); histidinol-phosphate aminotransferase: TVNIR_1810, hisC2_[H] (TVNIR_2625).

Further reactions
  Prephenate => Phenylpyruvate. Prephenate <=> Phenylpyruvate + H2O + CO2 (R01373, EC 4.2.1.51). Catalysed by chorismate mutase / prephenate dehydratase: pheA_[H].
  Phenylpyruvate <=> L-Phenylalanine. L-Phenylalanine + 2-Oxoglutarate <=> Phenylpyruvate + L-Glutamate (R00694, EC 2.6.1.1, 2.6.1.9). Catalysed by aspartate aminotransferase: aatB_[H]; histidinol-phosphate aminotransferase: TVNIR_1810, hisC2_[H].
  L-Arogenate => L-Phenylalanine. L-Arogenate <=> L-Phenylalanine + H2O + CO2 (R00691, EC 4.2.1.51). Catalysed by chorismate mutase / prephenate dehydratase: pheA_[H].
  Chorismate => 3-Hydroxybenzoate. Chorismate <=> 3-Hydroxybenzoate + Pyruvate (R10597, EC 4.1.3.45). Catalysed by chorismate lyase / 3-hydroxybenzoate synthase: TVNIR_0102.
  Indoleglycerol phosphate <=> Indole. Indoleglycerol phosphate <=> Indole + D-Glyceraldehyde 3-phosphate (R02340, EC 4.2.1.20). Catalysed by tryptophan synthase alpha chain: trpA_[H]; tryptophan synthase beta chain: trpB_[H], trpB1_[H].
  Indole => L-Tryptophan. L-Serine + Indole <=> L-Tryptophan + H2O (R00674, EC 4.2.1.20). Catalysed by tryptophan synthase alpha chain: trpA_[H]; tryptophan synthase beta chain: trpB_[H], trpB1_[H].

Name of this pathway: Phenylalanine, tyrosine and tryptophan biosynthesis - Thioalkalivibrio nitratireducens
KEGG pathway tni00400
Class: Metabolism > Amino acid metabolism

Modules complete in this genome
  Tryptophan biosynthesis, chorismate => tryptophan (M00023)
